Isopentenyl diphosphate biosynthesis via DXP pathway in Rufibacter latericius

Class: Isoprenoid biosynthesis. Proteins placed by automatic annotation (unreviewed entries).

Sub-pathway: isopentenyl diphosphate from 1-deoxy-D-xylulose 5-phosphate
Step 1 of 6: 1-deoxy-D-xylulose-5-phosphate reductoisomerase (EC 1.1.1.267). Genes: dxr (EFB08_01060, A0A3M9N168)
  2-C-methyl-D-erythritol 4-phosphate + NADP(+) = 1-deoxy-D-xylulose 5-phosphate + NADPH + H(+) [RHEA:13717]
Step 2 of 6: 2-C-methyl-D-erythritol 4-phosphate cytidylyltransferase (EC 2.7.7.60). Genes: ispD (EFB08_08470, A0A3M9MTM8)
  2-C-methyl-D-erythritol 4-phosphate + CTP + H(+) = 4-CDP-2-C-methyl-D-erythritol + diphosphate [RHEA:13429]
Step 3 of 6: 4-(cytidine 5'-diphospho)-2-C-methyl-D-erythritol kinase (EC 2.7.1.148). Genes: ispE (EFB08_02800, A0A3M9N171)
  4-CDP-2-C-methyl-D-erythritol + ATP = 4-CDP-2-C-methyl-D-erythritol 2-phosphate + ADP + H(+) [RHEA:18437]
Step 4 of 6: 2-C-methyl-D-erythritol 2,4-cyclodiphosphate synthase (EC 4.6.1.12). Genes: ispF (EFB08_18295, A0A3M9MEC1)
  4-CDP-2-C-methyl-D-erythritol 2-phosphate = 2-C-methyl-D-erythritol 2,4-cyclic diphosphate + CMP [RHEA:23864]
Step 5 of 6: (E)-4-hydroxy-3-methylbut-2-enyl-diphosphate synthase (flavodoxin) (EC 1.17.7.3); (E)-4-hydroxy-3-methylbut-2-enyl-diphosphate synthase (ferredoxin) (EC 1.17.7.1). Genes: ispG (EFB08_04595, A0A3M9MYW8)
  (2E)-4-hydroxy-3-methylbut-2-enyl diphosphate + oxidized [flavodoxin] + H2O + 2 H(+) = 2-C-methyl-D-erythritol 2,4-cyclic diphosphate + reduced [flavodoxin] [RHEA:43604]
  (2E)-4-hydroxy-3-methylbut-2-enyl diphosphate + 2 oxidized [2Fe-2S]-[ferredoxin] + H2O = 2-C-methyl-D-erythritol 2,4-cyclic diphosphate + 2 reduced [2Fe-2S]-[ferredoxin] + H(+) [RHEA:26119]
Step 6 of 6: 4-hydroxy-3-methylbut-2-enyl diphosphate reductase (EC 1.17.7.4). Genes: ispH (EFB08_03215, A0A3M9N305)
  isopentenyl diphosphate + 2 oxidized [2Fe-2S]-[ferredoxin] + H2O = (2E)-4-hydroxy-3-methylbut-2-enyl diphosphate + 2 reduced [2Fe-2S]-[ferredoxin] + 2 H(+) [RHEA:24488]
  dimethylallyl diphosphate + 2 oxidized [2Fe-2S]-[ferredoxin] + H2O = (2E)-4-hydroxy-3-methylbut-2-enyl diphosphate + 2 reduced [2Fe-2S]-[ferredoxin] + 2 H(+) [RHEA:24825]
Step 6 of 6: 4-hydroxy-3-methylbut-2-enyl diphosphate reductase (EC 1.17.7.4). Genes: ispH (EFB08_07650, A0A3M9MUT2)
  dimethylallyl diphosphate + 2 oxidized [2Fe-2S]-[ferredoxin] + H2O = (2E)-4-hydroxy-3-methylbut-2-enyl diphosphate + 2 reduced [2Fe-2S]-[ferredoxin] + 2 H(+) [RHEA:24825]
  isopentenyl diphosphate + 2 oxidized [2Fe-2S]-[ferredoxin] + H2O = (2E)-4-hydroxy-3-methylbut-2-enyl diphosphate + 2 reduced [2Fe-2S]-[ferredoxin] + 2 H(+) [RHEA:24488]
